IMP biosynthesis via de novo pathway in Bipolaris zeicola 26-R-13

Class: Purine metabolism. Proteins placed by automatic annotation (unreviewed entries).

Sub-pathway: IMP from 5-formamido-1-(5-phospho-D-ribosyl)imidazole-4-carboxamide
Step 1 of 1: IMP cyclohydrolase (EC 3.5.4.10); phosphoribosylaminoimidazolecarboxamide formyltransferase (EC 2.1.2.3). Genes: COCCADRAFT_4569 (W6Y2I9)
  IMP + H2O = 5-formamido-1-(5-phospho-D-ribosyl)imidazole-4-carboxamide [RHEA:18445]
  (6R)-10-formyltetrahydrofolate + 5-amino-1-(5-phospho-beta-D-ribosyl)imidazole-4-carboxamide = 5-formamido-1-(5-phospho-D-ribosyl)imidazole-4-carboxamide + (6S)-5,6,7,8-tetrahydrofolate [RHEA:22192]

Sub-pathway: N(1)-(5-phospho-D-ribosyl)glycinamide from 5-phospho-alpha-D-ribose 1-diphosphate
Step 1 of 2: amidophosphoribosyltransferase (EC 2.4.2.14). Genes: COCCADRAFT_81843 (W6YN40)
  5-phospho-beta-D-ribosylamine + L-glutamate + diphosphate = 5-phospho-alpha-D-ribose 1-diphosphate + L-glutamine + H2O [RHEA:14905]

Sub-pathway: N(2)-formyl-N(1)-(5-phospho-D-ribosyl)glycinamide from N(1)-(5-phospho-D-ribosyl)glycinamide (10-formyl THF route)
Step 1 of 1: phosphoribosylglycinamide formyltransferase 1 (EC 2.1.2.2). Genes: COCCADRAFT_8043 (W6XVQ4)
  N(1)-(5-phospho-beta-D-ribosyl)glycinamide + (6R)-10-formyltetrahydrofolate = N(2)-formyl-N(1)-(5-phospho-beta-D-ribosyl)glycinamide + (6S)-5,6,7,8-tetrahydrofolate + H(+) [RHEA:15053]

Sub-pathway: 5-amino-1-(5-phospho-D-ribosyl)imidazole from N(2)-formyl-N(1)-(5-phospho-D-ribosyl)glycinamide
Step 1 of 2: phosphoribosylformylglycinamidine synthase (EC 6.3.5.3). Genes: COCCADRAFT_37600 (W6XY90)
  N(2)-formyl-N(1)-(5-phospho-beta-D-ribosyl)glycinamide + L-glutamine + ATP + H2O = 2-formamido-N(1)-(5-O-phospho-beta-D-ribosyl)acetamidine + L-glutamate + ADP + phosphate + H(+) [RHEA:17129]
Step 2 of 2: phosphoribosylformylglycinamidine cyclo-ligase (EC 6.3.3.1). Genes: COCCADRAFT_4922 (W6Y6L8)
  2-formamido-N(1)-(5-O-phospho-beta-D-ribosyl)acetamidine + ATP = 5-amino-1-(5-phospho-beta-D-ribosyl)imidazole + ADP + phosphate + H(+) [RHEA:23032]

Sub-pathway: 5-amino-1-(5-phospho-D-ribosyl)imidazole-4-carboxylate from 5-amino-1-(5-phospho-D-ribosyl)imidazole (carboxylase route)
Step 1 of 1: phosphoribosylaminoimidazole carboxylase (EC 4.1.1.21). Genes: COCCADRAFT_86084 (W6YIA4)
  5-amino-1-(5-phospho-D-ribosyl)imidazole-4-carboxylate + H(+) = 5-amino-1-(5-phospho-beta-D-ribosyl)imidazole + CO2 [RHEA:10792]

Not placed at a step:
Member: homoserine kinase (EC 2.7.1.39). Genes: COCCADRAFT_4460 (W6Y9C9)
  L-homoserine + ATP = O-phospho-L-homoserine + ADP + H(+) [RHEA:13985]
Other members. Genes: COCCADRAFT_29690 (W6XVI3)
